Organism: Secale cereale
Source: MapMan bin assignment (PLAZA 5.0)

Genes assigned to this bin (1):
- GWHGASIY029377

MapMan bin: Phytohormone action > abscisic acid > biosynthesis > xanthoxin oxidase (ABA2)
Identifier: 11.1.1.5
Parent bin: Phytohormone action > abscisic acid > biosynthesis
